CDP-diacylglycerol biosynthesis in Microcystis panniformis FACHB-1757

Class: Phospholipid metabolism. Proteins placed by automatic annotation (unreviewed entries).

Sub-pathway: CDP-diacylglycerol from sn-glycerol 3-phosphate
Step 3 of 3: phosphatidate cytidylyltransferase (EC 2.7.7.41). Genes: VL20_415 (A0A0K1RUT0)
  a 1,2-diacyl-sn-glycero-3-phosphate + CTP + H(+) = a CDP-1,2-diacyl-sn-glycerol + diphosphate [RHEA:16229]
